Fluorobenzoate degradation - Actinosynnema pretiosum
KEGG pathway apre00364
Organism: Actinosynnema pretiosum (Prokaryotes > Bacteria > Actinomycetota > Actinosynnema)
Projected from a reference pathway through KEGG orthologs, so not all of it need apply to this organism.
Class: Metabolism > Xenobiotics biodegradation and metabolism

[Reactions]
- 5-Fluoromuconolactone => 2-Maleylacetate. 5-Fluoromuconolactone + H2O <=> 2-Maleylacetate + Hydrofluoric acid (R08120, EC 3.1.1.45). Catalysed by carboxymethylenebutenolidase: CNX65_00745.
- 4-Fluoromuconolactone => 2-Maleylacetate. 4-Fluoromuconolactone + H2O <=> 2-Maleylacetate + Hydrofluoric acid (R08121, EC 3.1.1.45). Catalysed by carboxymethylenebutenolidase: CNX65_00745.
